# Chromatin organisation > post-translational histone modification > histone acetylation > NuA4 histone acetyltransferase complex > module shared with NuA4/SWR1 complexes

Organism: Utricularia gibba
Source: MapMan bin assignment (PLAZA 5.0)

Chromatin organisation > post-translational histone modification > histone acetylation > NuA4 histone acetyltransferase complex > module shared with NuA4/SWR1 complexes > component ARP4 (1):
- unitig_736.g22474

Chromatin organisation > post-translational histone modification > histone acetylation > NuA4 histone acetyltransferase complex > module shared with NuA4/SWR1 complexes > component YAF9 (1):
unitig_60.g25828

Chromatin organisation > post-translational histone modification > histone acetylation > NuA4 histone acetyltransferase complex > module shared with NuA4/SWR1 complexes > recruitment factor component SWC4 (1):
unitig_736.g22928

Identifier: 12.3.1.1.5
Parent bin: Chromatin organisation > post-translational histone modification > histone acetylation > NuA4 histone acetyltransferase complex
Child terms with annotated genes: Chromatin organisation > post-translational histone modification > histone acetylation > NuA4 histone acetyltransferase complex > module shared with NuA4/SWR1 complexes > component ARP4 (1); Chromatin organisation > post-translational histone modification > histone acetylation > NuA4 histone acetyltransferase complex > module shared with NuA4/SWR1 complexes > component YAF9 (1); Chromatin organisation > post-translational histone modification > histone acetylation > NuA4 histone acetyltransferase complex > module shared with NuA4/SWR1 complexes > recruitment factor component SWC4 (1)
